Organism: Tenuibacillus multivorans. Proteins placed by automatic annotation (unreviewed entries).

Sub-pathway: FMN from riboflavin (ATP route)
Step 1 of 1: riboflavin kinase (EC 2.7.1.26); FAD synthase (EC 2.7.7.2). Genes: SAMN05216498_1124 (A0A1G9XV44)
  riboflavin + ATP = FMN + ADP + H(+) [RHEA:14357]
  FMN + ATP + H(+) = FAD + diphosphate [RHEA:17237]

Pathway: FMN biosynthesis (cofactor biosynthesis) in Tenuibacillus multivorans.
